Organism: Panicum hallii
Source: MapMan bin assignment (PLAZA 5.0)

Genes assigned to this bin (23):
Pahal.3G180700, Pahal.9G467500, Pahal.7G214100, Pahal.5G508100, Pahal.1G309100, Pahal.3G452700, Pahal.3G452200, Pahal.1G327800, Pahal.3G146200, Pahal.5G351600, Pahal.2G026100, Pahal.1G244000, Pahal.3G452600, Pahal.7G127700, Pahal.5G026900, Pahal.5G341600, Pahal.3G452300, Pahal.3G452500, Pahal.4G057800, Pahal.3G452400, Pahal.8G250300, Pahal.6G308400, Pahal.5G213700

MapMan bin: Protein modification > S-glutathionylation > glutaredoxin
Identifier: 18.8.1
Parent bin: Protein modification > S-glutathionylation
